Organism: Nocardia panacis. Proteins placed by automatic annotation (unreviewed entries).

Member: cytochrome-c oxidase (EC 7.1.1.9). Genes: ctaD (D5S18_00615, A0A3A4KD76), ctaD (D5S18_16805, A0A3A4KGE6), ctaD (D5S18_07315, A0A3A4KW65)
  4 Fe(II)-[cytochrome c] + O2 + 8 H(+)(in) = 4 Fe(III)-[cytochrome c] + 2 H2O + 4 H(+)(out) [RHEA:11436]

Pathway: oxidative phosphorylation (energy metabolism) in Nocardia panacis.
